A KEGG organism pathway
Organism: Fulvivirga maritima (Prokaryotes > Bacteria > Bacteroidota > Fulvivirga)
Derived from the reference map by orthology, which does not show that the pathway is active here.

## Reaction sequence 1 (genes listed for only part of it)
(1) L-Tryptophan => L-Formylkynurenine. L-Tryptophan + Oxygen <=> L-Formylkynurenine (R00678, EC 1.13.11.11). Catalysed by tryptophan 2,3-dioxygenase: LVD15_16345.
(2) L-Formylkynurenine => L-Kynurenine. Reaction R01959. No gene is listed for this step.
(3) L-Kynurenine => 3-Hydroxy-L-kynurenine. L-Kynurenine + Oxygen + NADPH + H+ <=> 3-Hydroxy-L-kynurenine + NADP+ + H2O (R01960, EC 1.14.13.9). Catalysed by kynurenine 3-monooxygenase: LVD15_09870.
(4) 3-Hydroxy-L-kynurenine => 3-Hydroxyanthranilate. Reaction R02668. No gene is listed for this step.
(5) 3-Hydroxyanthranilate => 2-Amino-3-carboxymuconate semialdehyde. 3-Hydroxyanthranilate + Oxygen <=> 2-Amino-3-carboxymuconate semialdehyde (R02665, EC 1.13.11.6). Catalysed by 3-hydroxyanthranilate 3,4-dioxygenase: LVD15_09885.
(6) 2-Amino-3-carboxymuconate semialdehyde => 2-Aminomuconate semialdehyde. 2-Amino-3-carboxymuconate semialdehyde <=> 2-Aminomuconate semialdehyde + CO2 (R04323, EC 4.1.1.45). Catalysed by aminocarboxymuconate-semialdehyde decarboxylase: LVD15_25690.
(7) 2-Aminomuconate semialdehyde => 2-Aminomuconate. 2-Aminomuconate semialdehyde + NAD+ + H2O <=> 2-Aminomuconate + H+ + NADH (R03889, EC 1.2.1.32). Catalysed by aminomuconate-semialdehyde/2-hydroxymuconate-6-semialdehyde dehydrogenase: LVD15_09895.

## Further reactions
3-Hydroxyanthranilate => Cinnavalininate. 2 3-Hydroxyanthranilate + 4 Oxygen <=> Cinnavalininate + 2 Superoxide + 2 Hydrogen peroxide + 2 H+ (R02670, EC 1.11.1.21, 1.11.1.6). Catalysed by catalase: LVD15_01825, LVD15_24885; catalase-peroxidase: katG (LVD15_21570).
2-Oxoadipate => Glutaryl-CoA. 2-Oxoadipate + CoA + NAD+ <=> Glutaryl-CoA + CO2 + NADH + H+ (R01933, EC 1.2.1.-). Catalysed by dihydrolipoyl dehydrogenase: lpdA (LVD15_06050), lpdA (LVD15_09050), LVD15_25775; 2-oxoglutarate dehydrogenase E2 component (dihydrolipoamide succinyltransferase): odhB (LVD15_06035), LVD15_13775.
Glutaryl-CoA => Crotonoyl-CoA. Glutaryl-CoA + Electron-transferring flavoprotein <=> Crotonoyl-CoA + Reduced electron-transferring flavoprotein + CO2 (R02488, EC 1.3.8.6). Catalysed by glutaryl-CoA dehydrogenase: LVD15_23780.
Crotonoyl-CoA => (S)-3-Hydroxybutanoyl-CoA. (S)-3-Hydroxybutanoyl-CoA <=> Crotonoyl-CoA + H2O (R03026, EC 4.2.1.17). Catalysed by enoyl-CoA hydratase: LVD15_13070.
Acetoacetyl-CoA => Acetyl-CoA. 2 Acetyl-CoA <=> CoA + Acetoacetyl-CoA (R00238, EC 2.3.1.9). Catalysed by acetyl-CoA C-acetyltransferase: LVD15_26510.

The pathway described above: Tryptophan metabolism - Fulvivirga maritima
KEGG pathway fmm00380
Class: Metabolism > Amino acid metabolism
